# Mycolic acid biosynthesis - Corynebacterium propinquum
KEGG pathway cprp00074
Organism: Corynebacterium propinquum (Prokaryotes > Bacteria > Actinomycetota > Corynebacterium)
Derived from the reference map by orthology, which does not show that the pathway is active here.
Class: Metabolism > Lipid metabolism

[Mycolic acid biosynthesis, meromycolic acid + alpha-carboxyacyl-CoA + trehalose => TMM => TDM/mAGP/GMM (module M00887, complete in this genome)]
1. Very-long-chain acyl-CoA => Very-long-chain alpha-carboxyacyl-CoA. ATP + Very-long-chain acyl-CoA + HCO3- <=> ADP + Orthophosphate + Very-long-chain alpha-carboxyacyl-CoA (R13256, EC 6.4.1.-). Catalysed by acetyl-CoA/propionyl-CoA/long-chain acyl-CoA carboxylase, biotin carboxylase, biotin carboxyl carrier protein: I6I69_02750; long-chain acyl-CoA carboxylase carboxyl transferase subunit: I6I69_04690; propionyl-CoA/long-chain acyl-CoA carboxylase carboxyl transferase subunit: I6I69_02710, I6I69_02720; acyl-CoA carboxylase epsilon subunit: I6I69_02725.
2. New starting compound: Meromycolic acid => Meromycoloyl-[acp Pks13]. ATP + Meromycolic acid + Acyl-carrier protein <=> AMP + Diphosphate + Meromycoloyl-[acp Pks13] (R13274, EC 6.2.1.-). Catalysed by fatty acyl-AMP ligase FadD32: I6I69_04700.
3. Meromycoloyl-[acp Pks13] + Very-long-chain alpha-carboxyacyl-CoA + alpha,alpha-Trehalose => Trehalose mycolic-beta-ketoester. Meromycoloyl-[acp] + Very-long-chain alpha-carboxyacyl-CoA + alpha,alpha-Trehalose <=> Trehalose mycolic-beta-ketoester + CoA + CO2 + Acyl-carrier protein (R13275). Catalysed by polyketide synthase 13: I6I69_04695.
4. Trehalose mycolic-beta-ketoester => Trehalose monomycolate. Trehalose monomycolate + NADP+ <=> Trehalose mycolic-beta-ketoester + NADPH + H+ (R13276). Catalysed by mycolic acid reductase: I6I69_08060.
5. Trehalose monomycolate => Trehalose dimycolate. 2 Trehalose monomycolate <=> alpha,alpha-Trehalose + Trehalose dimycolate (R13277, EC 2.3.1.122). Catalysed by diacylglycerol O-acyltransferase / trehalose O-mycolyltransferase / mycolyltransferase Ag85: I6I69_04720.
6. From the product of step 4: Trehalose monomycolate => mAGP. Trehalose monomycolate + AGP <=> alpha,alpha-Trehalose + mAGP (R13278, EC 2.3.1.-). Catalysed by diacylglycerol O-acyltransferase / trehalose O-mycolyltransferase / mycolyltransferase Ag85: I6I69_04720.
7. From the product of step 4: Trehalose monomycolate + D-Glucose => Glucose monomycolate. Trehalose monomycolate + D-Glucose <=> alpha,alpha-Trehalose + Glucose monomycolate (R13280, EC 2.3.1.-). Catalysed by diacylglycerol O-acyltransferase / trehalose O-mycolyltransferase / mycolyltransferase Ag85: I6I69_04720.

[Further reactions]
- Acetyl-CoA => Malonyl-CoA. ATP + Acetyl-CoA + HCO3- <=> ADP + Orthophosphate + Malonyl-CoA (R00742, EC 6.4.1.2). Catalysed by acetyl-CoA/propionyl-CoA/long-chain acyl-CoA carboxylase, biotin carboxylase, biotin carboxyl carrier protein: I6I69_02750.
- Malonyl-CoA + Acyl-carrier protein => Malonyl-[acyl-carrier protein]. Malonyl-CoA + Acyl-carrier protein <=> CoA + Malonyl-[acyl-carrier protein] (R01626, EC 2.3.1.-). Catalysed by fatty acid synthase, bacteria type: I6I69_04065.
- Apo-[acyl-carrier protein] => Acyl-carrier protein. CoA + Apo-[acyl-carrier protein] <=> Adenosine 3',5'-bisphosphate + Acyl-carrier protein (R01625, EC 2.7.8.7). Catalysed by holo-[acyl-carrier protein] synthase: I6I69_07970; enterobactin synthetase component D / holo-[acyl-carrier protein] synthase: I6I69_00925.

[Other genes on the map]
- I6I69_02285: acyl carrier protein [K02078]

[Modules complete in this genome]
- Mycolic acid biosynthesis, meromycolic acid + alpha-carboxyacyl-CoA + trehalose => TMM => TDM/mAGP/GMM (M00887)
